MapMan bin: Protein modification > phosphorylation > TKL protein kinase superfamily > LRR-X protein kinase families > protein kinase (LRR-Xa)
Species: Punica granatum
Database: MapMan bin assignment (PLAZA 5.0)
Identifier: 18.4.1.10.1
Parent bin: Protein modification > phosphorylation > TKL protein kinase superfamily > LRR-X protein kinase families

Genes assigned to this bin (5):
PGR044G0195, PGR083G1374, PGR083G2659, PGR102G2378, PGR119G2224
